Organism: Atlantisia rogersi. Proteins placed by automatic annotation (unreviewed entries).

Other members. Genes: Tamm41 (ATLROG_R08787, A0A7L3X315)

Pathway: CDP-diacylglycerol biosynthesis (phospholipid metabolism) in Atlantisia rogersi.
